# Arginine biosynthesis - Monoraphidium neglectum
KEGG pathway mng00220
Organism: Monoraphidium neglectum (Eukaryotes > Plants > Green algae > Chlorophyceae)
Derived from the reference map by orthology, which does not show that the pathway is active here.
Class: Metabolism > Amino acid metabolism

Ornithine biosynthesis, glutamate => ornithine (module M00028, complete in this genome):
1. L-Glutamate => N-Acetyl-L-glutamate. Acetyl-CoA + L-Glutamate <=> CoA + N-Acetyl-L-glutamate (R00259, EC 2.3.1.1). Catalysed by glutamate N-acetyltransferase / amino-acid N-acetyltransferase: MNEG_0962.
2. N-Acetyl-L-glutamate => N-Acetyl-L-glutamate 5-phosphate. ATP + N-Acetyl-L-glutamate <=> ADP + N-Acetyl-L-glutamate 5-phosphate (R02649, EC 2.7.2.8). Catalysed by acetylglutamate kinase: MNEG_2872.
3. N-Acetyl-L-glutamate 5-phosphate => N-Acetyl-L-glutamate 5-semialdehyde. N-Acetyl-L-glutamate 5-semialdehyde + Orthophosphate + NADP+ <=> N-Acetyl-L-glutamate 5-phosphate + NADPH + H+ (R03443, EC 1.2.1.38). Catalysed by N-acetyl-gamma-glutamyl-phosphate reductase: MNEG_5668.
4. N-Acetyl-L-glutamate 5-semialdehyde => N-Acetylornithine. N-Acetylornithine + 2-Oxoglutarate <=> N-Acetyl-L-glutamate 5-semialdehyde + L-Glutamate (R02283, EC 2.6.1.11). Catalysed by acetylornithine aminotransferase: MNEG_0567.
5. N-Acetylornithine <=> L-Ornithine. N-Acetylornithine + L-Glutamate <=> L-Ornithine + N-Acetyl-L-glutamate (R02282, EC 2.3.1.35). Catalysed by glutamate N-acetyltransferase / amino-acid N-acetyltransferase: MNEG_0962.

Arginine biosynthesis, ornithine => arginine (module M00844, complete in this genome):
1. Carbamoyl phosphate + L-Ornithine => L-Citrulline. Carbamoyl phosphate + L-Ornithine <=> Orthophosphate + L-Citrulline (R01398, EC 2.1.3.3). Catalysed by ornithine carbamoyltransferase: MNEG_11984.
2. L-Citrulline + L-Aspartate => N-(L-Arginino)succinate. ATP + L-Citrulline + L-Aspartate <=> AMP + Diphosphate + N-(L-Arginino)succinate (R01954, EC 6.3.4.5). Catalysed by argininosuccinate synthase: MNEG_13841.
3. N-(L-Arginino)succinate => L-Arginine + Fumarate. N-(L-Arginino)succinate <=> Fumarate + L-Arginine (R01086, EC 4.3.2.1). Catalysed by argininosuccinate lyase: MNEG_2778.

Further reactions:
- Ammonia => L-Glutamine. ATP + L-Glutamate + Ammonia <=> ADP + Orthophosphate + L-Glutamine (R00253, EC 6.3.1.2). Catalysed by glutamine synthetase: MNEG_13791, MNEG_3728, MNEG_6202, MNEG_7613, MNEG_9995.
- L-Glutamate <=> Ammonia. L-Glutamate + NAD+ + H2O <=> 2-Oxoglutarate + Ammonia + NADH + H+ (R00243, EC 1.4.1.3). Catalysed by glutamate dehydrogenase (NAD(P)+): MNEG_6804, MNEG_9026.
- L-Glutamate <=> Ammonia. L-Glutamate + NADP+ + H2O <=> 2-Oxoglutarate + Ammonia + NADPH + H+ (R00248, EC 1.4.1.3). Catalysed by glutamate dehydrogenase (NAD(P)+): MNEG_6804, MNEG_9026.
- L-Arginine <=> L-Citrulline. 2 L-Arginine + 4 Oxygen + 3 NADPH + 3 H+ <=> 2 Nitric oxide + 2 L-Citrulline + 3 NADP+ + 4 H2O (R00557, EC 1.14.13.39). Catalysed by nitric oxide-associated protein 1, plant: MNEG_12684.
- Urea <=> Urea-1-carboxylate. ATP + Urea + HCO3- <=> ADP + Orthophosphate + Urea-1-carboxylate (R00774, EC 6.3.4.6). Catalysed by urea/guanidine carboxylase: MNEG_1218.
- 2-Oxoglutarate => L-Glutamate. L-Alanine + 2-Oxoglutarate <=> Pyruvate + L-Glutamate (R00258, EC 2.6.1.2). Catalysed by alanine transaminase: MNEG_6213; glutamate--glyoxylate aminotransferase: MNEG_0384.
- 2-Oxoglutarate => L-Glutamate. L-Aspartate + 2-Oxoglutarate <=> Oxaloacetate + L-Glutamate (R00355, EC 2.6.1.1). Catalysed by aspartate aminotransferase, chloroplastic: MNEG_2050; aspartate aminotransferase, cytoplasmic: MNEG_3068; aspartate aminotransferase, mitochondrial: MNEG_13466.

Compounds on the reference map, across all species:
CO2; Ammonia; L-Glutamate; 2-Oxoglutarate; L-Aspartate; L-Arginine; L-Glutamine; L-Ornithine; Urea; Fumarate; Carbamoyl phosphate; L-Citrulline; N-Acetylornithine; N-Acetyl-L-glutamate; Urea-1-carboxylate; N-Acetyl-L-glutamate 5-semialdehyde; N-(L-Arginino)succinate; N-Acetyl-L-glutamate 5-phosphate; N-Acetyl-L-citrulline; LysW-L-glutamate; LysW-L-glutamyl 5-phosphate; LysW-L-glutamate 5-semialdehyde; LysW-L-ornithine

Modules complete in this genome:
- Ornithine biosynthesis, glutamate => ornithine (M00028)
- Arginine biosynthesis, ornithine => arginine (M00844)

Related pathways:
- Citrate cycle (TCA cycle); Pyrimidine metabolism; Alanine, aspartate and glutamate metabolism; Arginine and proline metabolism; D-Amino acid metabolism; Nitrogen metabolism
